# Pentose phosphate pathway - Trichlorobacter ammonificans
KEGG pathway tamm00030
Organism: Trichlorobacter ammonificans (Prokaryotes > Bacteria > Thermodesulfobacteriota > Trichlorobacter)
Projected from a reference pathway through KEGG orthologs, so not all of it need apply to this organism.
Class: Metabolism > Carbohydrate metabolism

[Pentose phosphate pathway, non-oxidative phase, fructose-6P => ribose-5P (module M00007, complete in this genome)]
(1) D-Fructose 6-phosphate + D-Glyceraldehyde 3-phosphate <=> D-Erythrose 4-phosphate + D-Xylulose 5-phosphate (R01067, EC 2.2.1.1). Catalysed by transketolase: tkt (GEAMG1_1930).
(2) D-Erythrose 4-phosphate + D-Fructose 6-phosphate <=> Sedoheptulose 7-phosphate + D-Glyceraldehyde 3-phosphate. Sedoheptulose 7-phosphate + D-Glyceraldehyde 3-phosphate <=> D-Erythrose 4-phosphate + D-Fructose 6-phosphate (R08575, EC 2.2.1.2). Catalysed by transaldolase: tal (GEAMG1_2829).
(3) Sedoheptulose 7-phosphate + D-Glyceraldehyde 3-phosphate <=> D-Ribose 5-phosphate + D-Xylulose 5-phosphate (R01641, EC 2.2.1.1). Catalysed by transketolase: tkt.
(4) D-Xylulose 5-phosphate <=> D-Ribulose 5-phosphate. D-Ribulose 5-phosphate <=> D-Xylulose 5-phosphate (R01529, EC 5.1.3.1). Catalysed by ribulose-phosphate 3-epimerase: rpe (GEAMG1_2671).
(5) D-Ribulose 5-phosphate <=> D-Ribose 5-phosphate. D-Ribose 5-phosphate <=> D-Ribulose 5-phosphate (R01056, EC 5.3.1.6). Catalysed by ribose 5-phosphate isomerase B: rpiB (GEAMG1_1188).

[Pentose phosphate pathway (Pentose phosphate cycle) (module M00004, partly present)]
(1) beta-D-Glucose 6-phosphate => D-Glucono-1,5-lactone 6-phosphate. Reaction R02736 or R10907. No gene is listed for this step.
(2) D-Glucono-1,5-lactone 6-phosphate => 6-Phospho-D-gluconate. Reaction R02035. No gene is listed for this step.
(3) 6-Phospho-D-gluconate => D-Ribulose 5-phosphate. Reaction R01528 or R10221. No gene is listed for this step.
(4) D-Ribulose 5-phosphate <=> D-Xylulose 5-phosphate. Reaction R01529 (rpe), as in step 4 of module M00007.
(5) From the product of step 3: D-Ribulose 5-phosphate <=> D-Ribose 5-phosphate. Reaction R01056 (rpiB), as in step 5 of module M00007.
(6) D-Ribose 5-phosphate + D-Xylulose 5-phosphate <=> Sedoheptulose 7-phosphate + D-Glyceraldehyde 3-phosphate. Reaction R01641 (tkt), as in step 3 of module M00007.
(7) Sedoheptulose 7-phosphate + D-Glyceraldehyde 3-phosphate <=> D-Erythrose 4-phosphate + D-Fructose 6-phosphate. Reaction R08575 (tal), as in step 2 of module M00007.
(8) D-Erythrose 4-phosphate + D-Xylulose 5-phosphate <=> D-Fructose 6-phosphate + D-Glyceraldehyde 3-phosphate. Reaction R01067 (tkt), as in step 1 of module M00007.
(9) D-Fructose 6-phosphate <=> alpha-D-Glucose 6-phosphate. alpha-D-Glucose 6-phosphate <=> D-Fructose 6-phosphate (R13199, EC 5.3.1.9). Catalysed by glucose-6-phosphate isomerase: pgi (GEAMG1_1464).
(10) alpha-D-Glucose 6-phosphate <=> beta-D-Glucose 6-phosphate (R02739, EC 5.3.1.9). Catalysed by glucose-6-phosphate isomerase: pgi.

[Formaldehyde assimilation, ribulose monophosphate pathway (module M00345, partly present)]
(1) D-Ribulose 5-phosphate + Formaldehyde <=> D-arabino-Hex-3-ulose 6-phosphate. Reaction R05338. No gene is listed for this step.
(2) D-arabino-Hex-3-ulose 6-phosphate <=> D-Fructose 6-phosphate. Reaction R05339. No gene is listed for this step.
(3) D-Fructose 6-phosphate => D-Fructose 1,6-bisphosphate. ATP + D-Fructose 6-phosphate <=> ADP + D-Fructose 1,6-bisphosphate (R00756, EC 2.7.1.11). Catalysed by 6-phosphofructokinase 1: pfkA (GEAMG1_1729); ATP-dependent phosphofructokinase / diphosphate-dependent phosphofructokinase: pfkA (GEAMG1_1726).
(4) D-Fructose 1,6-bisphosphate <=> D-Glyceraldehyde 3-phosphate. D-Fructose 1,6-bisphosphate <=> Glycerone phosphate + D-Glyceraldehyde 3-phosphate (R01068, EC 4.1.2.13). Catalysed by fructose-bisphosphate aldolase, class II: fba (GEAMG1_2251).

[Further reactions]
D-Ribose 5-phosphate <=> 5-Phospho-alpha-D-ribose 1-diphosphate. ATP + D-Ribose 5-phosphate <=> AMP + 5-Phospho-alpha-D-ribose 1-diphosphate (R01049, EC 2.7.6.1). Catalysed by ribose-phosphate pyrophosphokinase: prs (GEAMG1_1147).
D-Fructose 6-phosphate <=> D-Fructose 1,6-bisphosphate. Diphosphate + D-Fructose 6-phosphate <=> Orthophosphate + D-Fructose 1,6-bisphosphate (R00764, EC 2.7.1.90). Catalysed by ATP-dependent phosphofructokinase / diphosphate-dependent phosphofructokinase: pfkA.
D-Fructose 1,6-bisphosphate => D-Fructose 6-phosphate. D-Fructose 1,6-bisphosphate + H2O <=> D-Fructose 6-phosphate + Orthophosphate (R00762, EC 3.1.3.11). Catalysed by fructose-1,6-bisphosphatase I: fbp (GEAMG1_1795).
alpha-D-Glucose 6-phosphate <=> beta-D-Fructose 6-phosphate (R02740, EC 5.3.1.9). Catalysed by glucose-6-phosphate isomerase: pgi.

[Modules complete in this genome]
PRPP biosynthesis, ribose-5P => PRPP (M00005)
Pentose phosphate pathway, non-oxidative phase, fructose-6P => ribose-5P (M00007)
